L-lysine degradation via saccharopine pathway in Bradyrhizobium ivorense

Class: Amino-acid degradation. Proteins placed by automatic annotation (unreviewed entries).

Sub-pathway: glutaryl-CoA from L-lysine
Step 6 of 6: dihydrolipoyllysine-residue succinyltransferase (EC 2.3.1.61). Genes: sucB (CI1B_04930, A0A508SSM7)
  N(6)-[(R)-dihydrolipoyl]-L-lysyl-[protein] + succinyl-CoA = N(6)-[(R)-S(8)-succinyldihydrolipoyl]-L-lysyl-[protein] + CoA [RHEA:15213]
